# LOC104111468 targets

Organism: Nicotiana tomentosiformis
Source: PlantRegMap

Genes with the motif in their promoter (632):
LOC104089073, LOC104095868, LOC104099007, TRNAV-UAC, LOC104104652, LOC104108906, LOC104109059, LOC104094788, LOC104099664, LOC104108973, LOC104119179, LOC104118337, LOC104121521, LOC104093133, LOC104117137, LOC104114443, LOC104100193, LOC104094646, LOC104118420, LOC104109077, LOC104119563, LOC104096601, LOC104098263, LOC104094822, LOC104089327,
LOC104091457, LOC104091032, LOC104108487, LOC104097685, LOC104098493, LOC104094373, LOC104114424, LOC104115795, LOC104088370, LOC104089859, LOC104121294, LOC104119648, LOC104101285, LOC104107709, LOC104120445, LOC104108855, LOC104120282, LOC104086283, TRNAV-AAC, LOC104097201, LOC104098691, LOC104086051, LOC104095682, LOC104111685, LOC104105783,
LOC104094837, LOC104107040, LOC104117482, LOC104094293, LOC104084974, LOC104119837, LOC104101867, LOC104088709, LOC104097288, LOC104090207, LOC104093531, LOC104110393, LOC104117530, LOC104084784, TRNAS-GCU, LOC104098382, LOC104091064, LOC104113408, LOC104103236, LOC104089305, LOC104093141, LOC104085579, LOC104100098, LOC104095431, LOC104116525,
LOC104114035, LOC104113201, LOC104098701, LOC104097651, LOC104086507, LOC104085945, LOC104102336, LOC104085013, LOC104093937, LOC104114937, LOC104100754, LOC104086671, LOC104087458, LOC104121558, LOC104109588, LOC104115032, LOC104106106, LOC104119152, LOC104084760, LOC104105437, LOC104090514, LOC104112403, LOC104096873, LOC104117579, LOC104119205,
LOC104092541, LOC104090585, LOC104118831, LOC104119843, LOC104116734, LOC104090645, LOC104104302, LOC104117414, LOC104114223, LOC104096537, LOC104093191, LOC104086497, LOC104104532, LOC104113807, LOC104092498, LOC104116402, LOC104092933, LOC104096311, LOC104085765, LOC104118739, LOC104112688, LOC104108911, LOC104111018, LOC104088360, LOC104088575,
LOC104102431, LOC104114944, LOC104094565, LOC104098728, LOC104094510, LOC104097602, LOC104097385, LOC104110557, LOC104092618, LOC104115622, LOC104109701, LOC104090770, LOC104097900, LOC104104438, LOC104111347, LOC104101082, LOC104100474, LOC104105604, LOC104106043, LOC104102478, LOC104109264, LOC104111513, LOC104112504, LOC104118963, LOC104095025,
LOC104105672, LOC104111078, LOC104113122, LOC104107566, LOC104115829, LOC104098483, LOC104111899, LOC104096807, LOC104101264, LOC104119377, LOC104092734, LOC104085643, LOC104101293, LOC104093838, LOC104091555, LOC104102924, LOC104107423, LOC104112281, LOC104116134, LOC104092590, LOC104117698, LOC104116066, LOC104115676, LOC104118375, LOC104120431,
LOC104110775, LOC104104312, LOC104091344, LOC104098980, LOC104088175, LOC104105838, LOC104106886, LOC104110751, LOC104101923, LOC104102555, LOC104099219, LOC104091452, TRNAC-GCA, LOC104099339, LOC104118138, LOC104107244, LOC104116401, LOC104111330, LOC104118325, LOC104114545, LOC104118455, LOC104098912, LOC104086717, LOC104094619, LOC104096003,
LOC104093570, LOC104114992, LOC104105455, LOC104112445, LOC104104846, LOC104106212, LOC104103901, LOC104116105, TRNAS-UGA, LOC104111712, LOC104114938, LOC104094108, LOC104109161, LOC104104477, LOC104094592, LOC104086676, LOC104091203, LOC104117178, LOC104113484, LOC104121015, LOC104116458, LOC104113302, LOC104109165, LOC104115202, LOC104098391,
LOC104101223, LOC104117914, LOC104118396, LOC104094874, LOC104116043, LOC104096530, LOC104116630, LOC104085645, LOC104090173, LOC104114457, LOC104119368, LOC104121039, LOC104100708, LOC104117840, LOC104103899, LOC104105768, LOC104096867, LOC104119212, LOC104095454, LOC104121631, LOC104107500, LOC104087180, LOC104093747, LOC104119713, LOC104101505,
LOC104094146, LOC104120386, LOC104110839, LOC104092239, LOC104092303, LOC104112950, LOC104087850, LOC104088880, LOC104118451, LOC104106150, LOC104106321, LOC104106180, LOC104085134, LOC104115542, LOC104106125, LOC104115354, LOC104097586, LOC104086396, LOC104092387, LOC104085057, LOC104107177, LOC104089475, LOC104104116, LOC104108666, LOC104117005,
LOC104106435, LOC104110900, LOC104106703, LOC104105324, LOC104109984, LOC104108034, LOC104111695, LOC104113824, LOC104099622, LOC104112265, LOC104086469, LOC104093701, LOC104085437, LOC104091258, LOC104090481, LOC104113157, LOC104096411, LOC104098514, LOC104119113, LOC104120832, LOC104089899, LOC104092365, LOC104095005, LOC104105055, LOC104087021,
LOC104091178, LOC104092910, LOC104086574, LOC104105089, LOC104117707, LOC104109553, LOC104114923, LOC104102293, LOC104095217, LOC104110984, LOC104089723, LOC104116694, LOC104111994, LOC104089188, LOC104105855, LOC104091754, LOC104095157, LOC104087748, LOC104093571, LOC104109921, LOC104117557, LOC104114773, LOC104089927, LOC104117041, LOC104105988,
LOC104119432, LOC104112690, LOC104117274, LOC104090072, LOC104113561, LOC104121353, LOC104118207, LOC104085916, LOC104106222, LOC104101852, LOC104092606, LOC104105344, LOC104116953, LOC104087707, LOC104095009, LOC104116178, LOC104116270, LOC104102140, LOC104095766, LOC104117052, LOC104116266, LOC104115805, LOC104095800, LOC104105194, LOC104089042,
LOC104120047, LOC104087406, LOC104097005, LOC104119799, LOC104101777, LOC104120395, LOC104112683, LOC104092097, LOC104113460, LOC104097475, LOC104088708, LOC104120557, LOC104092657, LOC104115821, LOC104115907, LOC104098475, LOC104086746, LOC104108960, LOC104115145, LOC104093801, LOC104102091, LOC104085551, LOC104090656, LOC104092366, LOC104115169,
LOC104099432, LOC104088354, LOC104114578, LOC104110095, LOC104114277, LOC104089511, LOC104119852, LOC104096170, LOC104090012, LOC104090014, LOC104090556, LOC104089788, LOC104116219, LOC104094668, LOC104109960, LOC104100531, LOC104117093, LOC104092706, LOC104117692, LOC104104188, LOC104101350, LOC104100812, LOC104085841, LOC104119292, LOC104110161,
LOC104120133, LOC104107732, LOC104110889, LOC104094471, LOC104117337, LOC104098088, LOC104116716, LOC104108115, LOC104086976, LOC104093239, LOC104090057, LOC104116087, LOC104104774, LOC104110962, LOC104120666, LOC104089721, LOC104106010, LOC104105480, LOC104120378, LOC104099662, LOC104110145, LOC104103768, LOC104121003, LOC104095032, LOC104092659,
LOC104088915, LOC104092602, LOC104113567, LOC104091277, LOC104093238, LOC104109160, LOC104109713, LOC104116355, LOC104117054, LOC104118603, LOC104114186, LOC104092490, LOC104112415, LOC104110037, LOC104108443, LOC104113786, LOC104104389, LOC104116241, LOC104085500, LOC104098314, LOC104093585, LOC104115090, LOC104112327, LOC104100140, LOC104091409,
LOC104106726, LOC104113301, LOC104113341, LOC104094204, LOC104097799, LOC104097317, LOC104111358, LOC104119390, LOC104113822, LOC104087856, LOC104107032, LOC104094689, LOC104095235, LOC104110783, LOC104098948, LOC104115471, LOC104117063, LOC104093795, LOC104089219, TRNAF-GAA, LOC104112743, LOC104112708, LOC104088995, LOC104116875, LOC104110390,
LOC104088229, LOC104117819, LOC104093442, LOC104087726, LOC104086126, LOC104114309, LOC104116417, LOC104098236, LOC104104093, LOC104117059, LOC104097421, LOC104115931, LOC104102280, LOC104094579, LOC104108589, LOC104109129, LOC104113505, LOC104115997, LOC104113595, LOC104120286, LOC104094850, LOC104111219, LOC104097868, LOC104100001, LOC104094789,
LOC104113292, LOC104107760, LOC104106920, LOC104094268, LOC104108132, LOC104089776, LOC104086242, LOC104094092, LOC104113877, LOC104088192, LOC104091471, LOC104096320, LOC104096565, LOC104111029, LOC104085187, LOC104121629, LOC104117446, LOC104087805, LOC104114171, LOC104107327, LOC104111605, LOC104104705, LOC104110225, LOC104107161, LOC104108974,
LOC104097093, LOC104094072, LOC104114264, LOC104104363, LOC104117053, LOC104111982, LOC104106067, LOC104096799, LOC104114435, LOC104110450, LOC104087675, LOC104084829, LOC104100868, LOC104104712, LOC104092028, LOC104093189, LOC104118678, LOC104117283, LOC104107416, LOC104103932, LOC104105149, LOC104110708, LOC104089885, LOC104098374, LOC104121463,
LOC104104283, LOC104086085, LOC104115024, LOC104110227, TRNAV-CAC, LOC104092783, LOC104085293, LOC104102417, LOC104103231, LOC104111085, LOC104116999, LOC104091535, LOC104097108, LOC104100744, LOC104115208, LOC104102586, LOC104095935, LOC104116515, LOC104093098, LOC104093213, LOC104090272, LOC104118196, LOC104119461, LOC104088742, LOC104095249,
LOC104104164, LOC104084489, LOC104094207, LOC104107864, LOC104109843, LOC104101353, LOC104111003, LOC104106197, LOC104101452, LOC104113534, LOC104088529, LOC104085122, LOC104098671, LOC104117754, LOC104108598, LOC104115361, LOC104117236, LOC104120171, LOC104097278, LOC104111926, LOC104100574, LOC104090453, LOC104118112, LOC104101144, LOC104093826,
LOC104085251, LOC104085603, LOC104096983, LOC104112544, LOC104110588, LOC104092688, LOC104095418, LOC104116746, LOC104095463, LOC104101991, LOC104089665, LOC104094677, LOC104109450, LOC104101612, LOC104115438, LOC104093414, LOC104095494, LOC104084712, LOC104109236, LOC104111913, LOC104114812, LOC104093484, LOC104103883, LOC104090779, LOC104109733,
LOC104111620, LOC104097450, LOC104092229, LOC104092178, LOC104087709, LOC104101420, LOC104092980
